Malonyl-CoA biosynthesis in Chitinophaga barathri

Class: Lipid metabolism. Proteins placed by automatic annotation (unreviewed entries).

Sub-pathway: malonyl-CoA from acetyl-CoA
Step 1 of 1: biotin carboxylase (EC 6.3.4.14). Genes: accC (EG028_12360, A0A3N4MGI3)
  N(6)-biotinyl-L-lysyl-[protein] + hydrogencarbonate + ATP = N(6)-carboxybiotinyl-L-lysyl-[protein] + ADP + phosphate + H(+) [RHEA:13501]
Step 1 of 1: acetyl-CoA carboxytransferase (EC 2.1.3.15). Genes: accA (EG028_05130, A0A3N4MSR0), accD (EG028_00115, A0A3N4MT89)
  N(6)-carboxybiotinyl-L-lysyl-[protein] + acetyl-CoA = N(6)-biotinyl-L-lysyl-[protein] + malonyl-CoA [RHEA:54728]

Not placed at a step:
Other members. Genes: accC (EG028_22780, A0A3N4M6R3)
